Organism: Sphagnum fallax
Source: SfallaxCyc enzyme list, placed on PMN pathways by enzyme name (computationally predicted pathway/genome database)

Reactions in order:
1. L-homoserine + ATP => H+ + O-phospho-L-homoserine + ADP (EC 2.7.1.39)
   enzyme: homoserine kinase, encoded by Sphfalx01G071600, Sphfalx01G152800
2. L-cysteine + O-phospho-L-homoserine => L-cystathionine + phosphate (EC 2.5.1.48)
   no enzyme is linked to this step in the database
3. L-cystathionine => 2-aminoprop-2-enoate + L-homocysteine (EC 4.4.1.8)
   no enzyme is linked to this step in the database
4. 2-aminoprop-2-enoate => 2-iminopropanoate (spontaneous)
5. 2-iminopropanoate + H2O => pyruvate + ammonium (EC 3.5.99.10; spontaneous)
   enzyme: 2-iminopropanoate deaminase, encoded by Sphfalx19G051700
6. 5-methyltetrahydropteroyl tri-L-glutamate + L-homocysteine => tetrahydropteroyl tri-L-glutamate + L-methionine (EC 2.1.1.14)
   enzyme: cobalamin-independent homocysteine transmethylase, encoded by Sphfalx15G095600, Sphfalx09G062800, Sphfalx10G020500, Sphfalx04G049600, Sphfalx04G049700, Sphfalx11G022500
   follows step 3

Genes (9): Sphfalx01G071600, Sphfalx01G152800, Sphfalx19G051700, Sphfalx15G095600, Sphfalx09G062800, Sphfalx10G020500, Sphfalx04G049600, Sphfalx04G049700, Sphfalx11G022500

The pathway described above is: L-methionine biosynthesis II (plants)

Identifier: PWY-702
Synonyms: L-methionine biosynthesis via O-phospho-homoserine
Pathway class: L-methionine De Novo Biosynthesis
Part of: superpathway of L-lysine, L-threonine and L-methionine biosynthesis II
Evidence in the reference record: computational

Summary (from the reference record of this pathway):
Methionine biosynthesis in plants differs from that in microorganisms. O-phospho-homoserine, instead of O-succinyl-homoserine, is the intermediate converting homoserine to cystathionine. Plants can utilize 5-methyltetrahydropteroyltriglutamate, S-methylmethionine, and S-adenosylmethionine as methyl donors in converting homocysteine to methionine.
